Valine, leucine and isoleucine degradation in Lelliottia amnigena
Subsystem of Lelliottia_amnigena_S10_bc10_testmultiplegenomes (TheMEMOLab/SalmonMicrobialGenomeAtlas_SMGA), a genome-scale metabolic model of Lelliottia amnigena. It holds 7 reactions and 9 genes.
The model file names no subsystems; reactions are grouped by the subsystem or pathway that their identifiers have in BiGG, VMH, KEGG or MetaCyc, so a group may be only a fragment of its pathway.

- Acetyl-CoA + Propanoyl-CoA <-> CoA + 2-Methyl-3-acetoacetyl-CoA in the cytosol. acetyl CoA propanoyl CoA 2 C acetyltransferase (EC 2.3.1.16, 2.3.1.9), encoded by Lelliottia_amnigena_S10_bc10__testmultiplegenomes.RAST.CDS.1226 or Lelliottia_amnigena_S10_bc10__testmultiplegenomes.RAST.CDS.1225 or Lelliottia_amnigena_S10_bc10__testmultiplegenomes.RAST.CDS.2581.
- NAD+ + (S)-3-Hydroxy-2-methylbutyryl-CoA <-> H+ + NADH + 2-Methyl-3-acetoacetyl-CoA in the cytosol. 2S 3S 3 hydroxy 2 methylbutanoyl CoA NAD plus oxidoreductase (EC 1.1.1.178, 1.1.1.35), encoded by Lelliottia_amnigena_S10_bc10__testmultiplegenomes.RAST.CDS.1222 or Lelliottia_amnigena_S10_bc10__testmultiplegenomes.RAST.CDS.1224 or Lelliottia_amnigena_S10_bc10__testmultiplegenomes.RAST.CDS.2580 or Lelliottia_amnigena_S10_bc10__testmultiplegenomes.RAST.CDS.1221 or Lelliottia_amnigena_S10_bc10__testmultiplegenomes.RAST.CDS.1223.
- 2-Oxoglutarate + L-Leucine <-> L-Glutamate + 4-Methyl-2-oxopentanoate in the cytosol. L Leucine 2 oxoglutarate aminotransferase (EC 2.6.1.42, 2.6.1.6, 2.6.1.67), encoded by Lelliottia_amnigena_S10_bc10__testmultiplegenomes.RAST.CDS.2662.
- 2-Oxoglutarate + L-Valine <-> L-Glutamate + 3-Methyl-2-oxobutanoate in the cytosol. L Valine 2 oxoglutarate aminotransferase (EC 2.6.1.42, 2.6.1.6), encoded by Lelliottia_amnigena_S10_bc10__testmultiplegenomes.RAST.CDS.2662.
- 2-Oxoglutarate + L-Isoleucine <-> L-Glutamate + (S)-3-Methyl-2-oxopentanoate in the cytosol. L Isoleucine 2 oxoglutarate aminotransferase (EC 2.6.1.42), encoded by Lelliottia_amnigena_S10_bc10__testmultiplegenomes.RAST.CDS.2662.
- (S)-3-Hydroxy-2-methylbutyryl-CoA <-> H2O + Trans-2-Methylbut-2-enoyl-CoA in the cytosol. 2S 3S 3 Hydroxy 2 methylbutanoyl CoA hydro liase (EC 4.2.1.17), encoded by Lelliottia_amnigena_S10_bc10__testmultiplegenomes.RAST.CDS.1221 or Lelliottia_amnigena_S10_bc10__testmultiplegenomes.RAST.CDS.2580 or Lelliottia_amnigena_S10_bc10__testmultiplegenomes.RAST.CDS.1223 or Lelliottia_amnigena_S10_bc10__testmultiplegenomes.RAST.CDS.1222 or Lelliottia_amnigena_S10_bc10__testmultiplegenomes.RAST.CDS.1224.
- H2O + 2-Methylprop-2-enoyl-CoA <-> (S)-3-Hydroxyisobutyryl-CoA in the cytosol. S 3 Hydroxyisobutyryl CoA hydro lyase (EC 4.2.1.17), encoded by Lelliottia_amnigena_S10_bc10__testmultiplegenomes.RAST.CDS.1223 or Lelliottia_amnigena_S10_bc10__testmultiplegenomes.RAST.CDS.1221 or Lelliottia_amnigena_S10_bc10__testmultiplegenomes.RAST.CDS.2580 or Lelliottia_amnigena_S10_bc10__testmultiplegenomes.RAST.CDS.1222 or Lelliottia_amnigena_S10_bc10__testmultiplegenomes.RAST.CDS.1224.